Organism: Gordonia humi. Proteins placed by automatic annotation (unreviewed entries).

Sub-pathway: 1,4-dihydroxy-2-naphthoate from chorismate
Step 2 of 7: 2-succinyl-5-enolpyruvyl-6-hydroxy-3-cyclohexene-1-carboxylic-acid synthase (EC 2.2.1.9). Genes: menD (BKA16_001380, A0A840EWW9)
  isochorismate + 2-oxoglutarate + H(+) = 5-enolpyruvoyl-6-hydroxy-2-succinyl-cyclohex-3-ene-1-carboxylate + CO2 [RHEA:25593]
Step 4 of 7: o-succinylbenzoate synthase (EC 4.2.1.113). Genes: menC (BKA16_001499, A0A840F5Y3)
  (1R,6R)-6-hydroxy-2-succinyl-cyclohexa-2,4-diene-1-carboxylate = 2-succinylbenzoate + H2O [RHEA:10196]
Step 6 of 7: 1,4-dihydroxy-2-naphthoyl-CoA synthase (EC 4.1.3.36). Genes: menB (BKA16_001375, A0A840EWZ5), menB (BKA16_002831, A0A840F488)
  2-succinylbenzoyl-CoA + H(+) = 1,4-dihydroxy-2-naphthoyl-CoA + H2O [RHEA:26562]

Pathway: 1,4-dihydroxy-2-naphthoate biosynthesis (quinol/quinone metabolism) in Gordonia humi.
